Organism: Cucumis sativus
Source: MapMan bin assignment (MapMan store resource 536)

Genes assigned to this bin (1):
- csav3_4g010540

MapMan bin: Cell division > cell cycle organisation > metaphase to anaphase transition > regulatory protein (OSD1/UVI4)
Identifier: 13.2.4.3
Parent bin: Cell division > cell cycle organisation > metaphase to anaphase transition
